Glycolysis / Gluconeogenesis - Streptococcus lutetiensis
KEGG pathway slu00010
Organism: Streptococcus lutetiensis (Prokaryotes > Bacteria > Bacilli > Streptococcus)
The steps and any description are KEGG's general ones. This genome's genes are matched to them by orthology.
Class: Metabolism > Carbohydrate metabolism

Glycolysis (Embden-Meyerhof pathway), glucose => pyruvate (module M00001, complete in this genome)
Step 1: alpha-D-Glucose => alpha-D-Glucose 6-phosphate. ATP + alpha-D-Glucose <=> ADP + alpha-D-Glucose 6-phosphate (R01786, EC 2.7.1.2). Catalysed by glucokinase: KE3_0547.
Step 2: alpha-D-Glucose 6-phosphate <=> D-Fructose 6-phosphate (R13199, EC 5.3.1.9). Catalysed by glucose-6-phosphate isomerase: KE3_1907.
Step 3: D-Fructose 6-phosphate => D-Fructose 1,6-bisphosphate. ATP + D-Fructose 6-phosphate <=> ADP + D-Fructose 1,6-bisphosphate (R00756, EC 2.7.1.11). Catalysed by 6-phosphofructokinase 1: KE3_0819.
Step 4: D-Fructose 1,6-bisphosphate <=> Glycerone phosphate + D-Glyceraldehyde 3-phosphate (R01068, EC 4.1.2.13). Catalysed by fructose-bisphosphate aldolase, class II: KE3_0245.
Step 5: Glycerone phosphate <=> D-Glyceraldehyde 3-phosphate. D-Glyceraldehyde 3-phosphate <=> Glycerone phosphate (R01015, EC 5.3.1.1). Catalysed by triosephosphate isomerase (TIM): KE3_1460.
Step 6: D-Glyceraldehyde 3-phosphate <=> 3-Phospho-D-glyceroyl phosphate. D-Glyceraldehyde 3-phosphate + Orthophosphate + NAD+ <=> 3-Phospho-D-glyceroyl phosphate + NADH + H+ (R01061, EC 1.2.1.12). Catalysed by glyceraldehyde 3-phosphate dehydrogenase (phosphorylating): KE3_1824.
Step 7: 3-Phospho-D-glyceroyl phosphate <=> 3-Phospho-D-glycerate. ATP + 3-Phospho-D-glycerate <=> ADP + 3-Phospho-D-glyceroyl phosphate (R01512, EC 2.7.2.3). Catalysed by phosphoglycerate kinase: KE3_1823.
Step 8: 3-Phospho-D-glycerate <=> 2-Phospho-D-glycerate. 2-Phospho-D-glycerate <=> 3-Phospho-D-glycerate (R01518, EC 5.4.2.11). Catalysed by 2,3-bisphosphoglycerate-dependent phosphoglycerate mutase: KE3_0602.
Step 9: 2-Phospho-D-glycerate <=> Phosphoenolpyruvate. 2-Phospho-D-glycerate <=> Phosphoenolpyruvate + H2O (R00658, EC 4.2.1.11). Catalysed by enolase 1/2/3: KE3_1348.
Step 10: Phosphoenolpyruvate => Pyruvate. ATP + Pyruvate <=> ADP + Phosphoenolpyruvate (R00200, EC 2.7.1.40). Catalysed by pyruvate kinase: KE3_0820.

Pyruvate oxidation, pyruvate => acetyl-CoA (module M00307, complete in this genome)
Step 1: Pyruvate + Thiamin diphosphate => 2-(alpha-Hydroxyethyl)thiamine diphosphate. Pyruvate + Thiamin diphosphate <=> 2-(alpha-Hydroxyethyl)thiamine diphosphate + CO2 (R00014, EC 1.2.4.1). Catalysed by pyruvate dehydrogenase E1 component subunit alpha: KE3_0910; pyruvate dehydrogenase E1 component subunit beta: KE3_0911.
Step 2: 2-(alpha-Hydroxyethyl)thiamine diphosphate + Enzyme N6-(lipoyl)lysine <=> [Dihydrolipoyllysine-residue acetyltransferase] S-acetyldihydrolipoyllysine + Thiamin diphosphate (R03270, EC 1.2.4.1). Catalysed by pyruvate dehydrogenase E1 component subunit alpha: KE3_0910; pyruvate dehydrogenase E1 component subunit beta: KE3_0911.
Step 3: [Dihydrolipoyllysine-residue acetyltransferase] S-acetyldihydrolipoyllysine <=> Acetyl-CoA + Enzyme N6-(dihydrolipoyl)lysine. Acetyl-CoA + Enzyme N6-(dihydrolipoyl)lysine <=> CoA + [Dihydrolipoyllysine-residue acetyltransferase] S-acetyldihydrolipoyllysine (R02569, EC 2.3.1.12). Catalysed by pyruvate dehydrogenase E2 component (dihydrolipoyllysine-residue acetyltransferase): KE3_0912.
* Alternative to steps 1-3: Pyruvate => Acetyl-CoA. Pyruvate + CoA + NAD+ <=> Acetyl-CoA + CO2 + NADH + H+ (R00209, EC 1.2.1.104). Catalysed by pyruvate dehydrogenase E1 component subunit alpha: KE3_0910; pyruvate dehydrogenase E1 component subunit beta: KE3_0911; dihydrolipoyl dehydrogenase: KE3_0913; pyruvate dehydrogenase E2 component (dihydrolipoyllysine-residue acetyltransferase): KE3_0912.
Step 4: Enzyme N6-(dihydrolipoyl)lysine <=> Enzyme N6-(lipoyl)lysine. Enzyme N6-(dihydrolipoyl)lysine + NAD+ <=> Enzyme N6-(lipoyl)lysine + NADH + H+ (R07618, EC 1.8.1.4). Catalysed by dihydrolipoyl dehydrogenase: KE3_0913.

Further reactions
* Oxaloacetate => Phosphoenolpyruvate. ATP + Oxaloacetate <=> ADP + Phosphoenolpyruvate + CO2 (R00341, EC 4.1.1.49). Catalysed by phosphoenolpyruvate carboxykinase (ATP): KE3_0660.
* alpha-D-Glucose <=> beta-D-Glucose (R01602, EC 5.1.3.3). Catalysed by aldose 1-epimerase: KE3_0090.
* beta-D-Glucose => beta-D-Glucose 6-phosphate. ATP + beta-D-Glucose <=> ADP + beta-D-Glucose 6-phosphate (R01600, EC 2.7.1.2). Catalysed by glucokinase: KE3_0547.
* alpha-D-Glucose 6-phosphate <=> beta-D-Glucose 6-phosphate (R02739, EC 5.3.1.9). Catalysed by glucose-6-phosphate isomerase: KE3_1907.
* alpha-D-Glucose 6-phosphate <=> beta-D-Fructose 6-phosphate (R02740, EC 5.3.1.9). Catalysed by glucose-6-phosphate isomerase: KE3_1907.
* D-Glyceraldehyde 3-phosphate => 3-Phospho-D-glycerate. D-Glyceraldehyde 3-phosphate + NADP+ + H2O <=> 3-Phospho-D-glycerate + NADPH + H+ (R01058, EC 1.2.1.9). Catalysed by glyceraldehyde-3-phosphate dehydrogenase (NADP+): KE3_0659.
* (S)-Lactate <=> Pyruvate. (S)-Lactate + NAD+ <=> Pyruvate + NADH + H+ (R00703, EC 1.1.1.27). Catalysed by L-lactate dehydrogenase: KE3_1052, KE3_1233, KE3_1848.
* Ethanol <=> Acetaldehyde. Ethanol + NAD+ <=> Acetaldehyde + NADH + H+ (R00754, EC 1.1.1.1). Catalysed by acetaldehyde dehydrogenase / alcohol dehydrogenase: KE3_0170.
* D-Glucose 1-phosphate <=> alpha-D-Glucose 6-phosphate (R00959, EC 5.4.2.2). Catalysed by phosphoglucomutase: KE3_1045.
* Salicin 6-phosphate => beta-D-Glucose 6-phosphate. Salicin 6-phosphate + H2O <=> Salicyl alcohol + beta-D-Glucose 6-phosphate (R05134, EC 3.2.1.86). Catalysed by 6-phospho-beta-glucosidase: KE3_0114, KE3_0844, KE3_1118.
* Arbutin 6-phosphate => beta-D-Glucose 6-phosphate. Arbutin 6-phosphate + H2O <=> Hydroquinone + beta-D-Glucose 6-phosphate (R05133, EC 3.2.1.86). Catalysed by 6-phospho-beta-glucosidase: KE3_0114, KE3_0844, KE3_1118.

Modules complete in this genome
* Glycolysis, core module involving three-carbon compounds (M00002)
* Glycolysis (Embden-Meyerhof pathway), glucose => pyruvate (M00001)
* Pyruvate oxidation, pyruvate => acetyl-CoA (M00307)
